Organism: Mus musculus (translated from human by orthology)

Regulation collected from pathway and interaction resources:
1. Crtam (Cytotoxic and regulatory T-cell molecule) acts on [this gene product] [Cellinker; PMID 32589946]
2. Csf2rb (Cytokine receptor common subunit beta) acts on [this gene product] [Cellinker; PMID 32589946]
3. Csf2rb2 (Interleukin-3 receptor class 2 subunit beta) acts on [this gene product] [Cellinker; PMID 32589946]
4. Flt4 (Vascular endothelial growth factor receptor 3) acts on [this gene product] [Cellinker; PMID 32589946]
5. Igsf21 (Immunoglobulin superfamily member 21) acts on [this gene product] [Cellinker; PMID 32589946]
6. Ar (Androgen receptor) regulates transcription of [this gene product] [HTRIdb; PMID 20610535]

Target: Ildr2
Identifier: B5TVM2
Protein name: Immunoglobulin-like domain-containing receptor 2